Organism: Hyunsoonleella pacifica. Proteins placed by automatic annotation (unreviewed entries).

Sub-pathway: L-valine from pyruvate
Step 1 of 4: acetolactate synthase (EC 2.2.1.6). Genes: ilvN (EYD46_13400, A0A4Q9FL93), ilvB (EYD46_13405, A0A4Q9FPG0)
  2 pyruvate + H(+) = (2S)-2-acetolactate + CO2 [RHEA:25249]
Step 2 of 4: ketol-acid reductoisomerase (NADP(+)) (EC 1.1.1.86); ketol-acid reductoisomerase [NAD(P)(+)] (EC 1.1.1.383). Genes: ilvC (EYD46_13395, A0A4Q9FLL4)
  (2R)-2,3-dihydroxy-3-methylbutanoate + NADP(+) = (2S)-2-acetolactate + NADPH + H(+) [RHEA:22068]
  (2R,3R)-2,3-dihydroxy-3-methylpentanoate + NADP(+) = (S)-2-ethyl-2-hydroxy-3-oxobutanoate + NADPH + H(+) [RHEA:13493]
Step 3 of 4: dihydroxy-acid dehydratase (EC 4.2.1.9). Genes: ilvD (EYD46_13410, A0A4Q9FLM1)
  (2R)-2,3-dihydroxy-3-methylbutanoate = 3-methyl-2-oxobutanoate + H2O [RHEA:24809]
  (2R,3R)-2,3-dihydroxy-3-methylpentanoate = (S)-3-methyl-2-oxopentanoate + H2O [RHEA:27694]
Step 4 of 4: branched-chain-amino-acid transaminase (EC 2.6.1.42). Genes: EYD46_05450 (A0A4Q9FR47)
  L-leucine + 2-oxoglutarate = 4-methyl-2-oxopentanoate + L-glutamate [RHEA:18321]
  L-valine + 2-oxoglutarate = 3-methyl-2-oxobutanoate + L-glutamate [RHEA:24813]
  L-isoleucine + 2-oxoglutarate = (S)-3-methyl-2-oxopentanoate + L-glutamate [RHEA:24801]

Pathway: L-valine biosynthesis (amino-acid biosynthesis) in Hyunsoonleella pacifica.
